AGORA2 Streptococcus mutans ERR2221174: Heme synthesis
Organism: Streptococcus mutans ERR2221174
7 reactions and 2 genes.

reaction | equation | compartment | EC | gene rule | PMID
Ferrochelatase, Cytosol | Fe2+ + Protoporphyrin => 2 proton + Protoheme | cytosol | - | ERR2221174.contigs.RAST.CDS.1431 | -
glutamate-1-semialdehyde aminotransferase | L-Glutamate 1-semialdehyde <=> 5-Amino-4-oxopentanoate | cytosol | 5.4.3.8 | - | -
Porphobilinogen Synthase | 2 5-Amino-4-oxopentanoate => 2 Water + proton + Porphobilinogen | cytosol | 4.2.1.24 | - | -
Hydroxymethylbilane Synthase | Water + 4 Porphobilinogen => Hydroxymethylbilane + 4 Ammonium | cytosol | 2.5.1.61, 4.3.1.8 | - | -
Uroporphyrinogen-Iii Synthase | Hydroxymethylbilane => Water + Uroporphyrinogen III | cytosol | 4.2.1.75 | - | -
Uroporphyrinogen Decarboxylase (Uroporphyrinogen Iii) | 4 proton + Uroporphyrinogen III => 4 Carbon dioxide + Coproporphyrinogen III | cytosol | 4.1.1.37 | - | -
Coproporphyrinogen Oxidase (O2 Required) | Coproporphyrinogen III + 2 proton + O2 => 2 Carbon dioxide + 2 Water + Protoporphyrinogen IX | cytosol | 1.3.3.3 | ERR2221174.contigs.RAST.CDS.1787 | -